Amino acid metabolism > amino acid racemization > PLP-independent amino acid racemase
Helianthus annuus, MapMan bin assignment (PLAZA 5.0)

Identifier: 4.3.2
Parent bin: Amino acid metabolism > amino acid racemization

Genes assigned to this bin (3):
- HanXRQChr01g0002291
- HanXRQChr05g0155811
- HanXRQChr01g0002281
